One subsystem of Mycolicibacterium sp. 46.1-1 (Dengtongchu/Genome-metabolic-model), a genome-scale metabolic model of Mycolicibacterium sp.: 103 reactions and 22 genes.
The model file names no subsystems; reactions are grouped by the subsystem or pathway that their identifiers have in BiGG, VMH, KEGG or MetaCyc, so a group may be only a fragment of its pathway.

reaction | equation | compartment | EC | gene rule | PMID
Acyl CoA dehydrogenase  cis tetradec 7 enoyl CoA | FAD + Tetradecenoyl-CoA (n-C14:1CoA) <-> FADH2 + Trans cis tetradeca 2 7 dienoyl CoA | cytosol | - | - | -
3 hydroxyacyl CoA dehydratase  3 hydroxy  7Z  tetradecenyl CoA | S 3 hydroxy 7Z tetradecenyl CoA <-> H2O + Trans cis tetradeca 2 7 dienoyl CoA | cytosol | - | NODE_22_length_89610_cov_48_422786_11 | -
Palmitoyl CoA desaturase  n C160CoA   n C161CoA | H+ + NADPH + O2 + Palmitoyl-CoA (n-C16:0CoA) -> 2 H2O + Hexadecenoyl-CoA (n-C16:1CoA) + NADP+ | cytosol | 1.14.19.1 | NODE_8_length_212006_cov_52_050300_179 | -
Stearoyl CoA desaturase  n C180CoA   n C181CoA | H+ + NADPH + O2 + Stearoyl-CoA (n-C18:0CoA) -> 2 H2O + NADP+ + Octadecenoyl-CoA (n-C18:1CoA) | cytosol | 1.14.19.1 | NODE_1_length_707657_cov_58_370032_451 and NODE_23_length_83537_cov_54_584434_36 and NODE_8_length_212006_cov_52_050300_179 | -
3 hydroxyacyl CoA dehydratase  3 hydroxy  5Z  dodedecenyl CoA | S 3 hydroxy 5Z dodedecenyl CoA <-> Trans cis dodedeca 2 5 dienoyl CoA + H2O | cytosol | - | NODE_22_length_89610_cov_48_422786_11 | -
Acyl CoA dehydrogenase  cis dodedec 5 enoyl CoA  C121d5 | Cis dodedec 5 enoyl CoA + FAD + H+ <-> Trans cis dodedeca 2 5 dienoyl CoA + FADH2 | cytosol | - | - | -
3 hydroxyacyl CoA dehydratase  3 hydroxy  5Z  tetradecenyl CoA | 3-hydroxy-(5Z)-dodecenoyl-CoA <-> H2O + Trans cis tetradeca 2 5 dienoyl CoA | cytosol | - | NODE_22_length_89610_cov_48_422786_11 | -
3 hydroxyacyl CoA dehydratase  3 hydroxy  9Z 12Z  octadec dienyl CoA | S 3 hydroxy 9Z 12Z octadecedienyl CoA <-> H2O + Trans cis cis octadeca 2 9 12 trienoyl CoA | cytosol | - | NODE_22_length_89610_cov_48_422786_11 | -
Acyl CoA dehydrogenase  linoleic coenzyme A | FAD + Linoleic coenzyme A <-> FADH2 + Trans cis cis octadeca 2 9 12 trienoyl CoA + 2 H+ | cytosol | - | - | -
3 hydroxyacyl CoA dehydratase  3 hydroxy  7Z 10Z  hexadec dienyl CoA | 3-hydroxy-(7Z,10Z)-hexadecadienoyl-CoA <-> H2O + Trans cis cis hexadeca 2 7 10 trienoyl CoA | cytosol | - | NODE_22_length_89610_cov_48_422786_11 | -
Acyl CoA dehydrogenase  cis cis hexadec 7 10 dienoyl CoA | FAD + Cis cis hexadec 7 10 dienoyl CoA <-> FADH2 + Trans cis cis hexadeca 2 7 10 trienoyl CoA | cytosol | - | - | -
3 hydroxyacyl CoA dehydratase  3 hydroxy  5Z 8Z  tetradec dienyl CoA | S 3 hydroxy 5Z 8Z tetradecedienyl CoA <-> H2O + Trans cis cis tetradec 2 5 8 trienoyl CoA | cytosol | - | NODE_22_length_89610_cov_48_422786_11 | -
Acyl CoA dehydrogenase  cis cis tetradec 5 8 dienoyl CoA | FAD + Cis cis tetradec 5 8 dienoyl CoA <-> FADH2 + Trans cis cis tetradec 2 5 8 trienoyl CoA | cytosol | - | - | -
3 hydroxyacyl CoA dehydratase  3 hydroxy  6Z  dodedecenyl CoA | S 3 hydroxy 6Z dodedecenyl CoA <-> Trans cis dodedec 2 6 dienoyl CoA + H2O | cytosol | - | NODE_22_length_89610_cov_48_422786_11 | -
3 hydroxyacyl CoA dehydratase  3 hydroxy  4Z  decenyl CoA | 3 Hydroxy 4Z decenoyl CoA <-> 2 trans 4 cis decadienoyl CoA + H2O | cytosol | - | NODE_22_length_89610_cov_48_422786_11 | -
2 4 dienoyl CoA reductase | 2 trans 4 cis decadienoyl CoA + H+ + NADPH -> Trans-Dec-2-enoyl-CoA + NADP+ | cytosol | - | NODE_13_length_147636_cov_53_108725_60 | -
Acyl CoA dehydrogenase  4 cis decenoyl CoA | 4 cis decenoyl CoA + FAD + 2 H+ <-> 2 trans 4 cis decadienoyl CoA + FADH2 | cytosol | - | - | -
Fatty acid CoA ligase  linoleic acid transport via vectoral Co A coupling | ATP [cytosol] + CoA [cytosol] + H+ [periplasm] + Linoleic acid (all cis C18:2) n-6 [periplasm] -> AMP [cytosol] + H+ [cytosol] + Linoleic coenzyme A [cytosol] + Diphosphate [cytosol] | several | - | - | -
Fatty acid  CoA ligase  hexanoate | ATP + CoA + Hexanoate (n-C6:0) -> AMP + Hexanoyl-CoA (n-C6:0CoA) + Diphosphate | cytosol | - | - | -
Fatty acid  CoA ligase  nonanoic acid transport via vectoral Co A coupling | ATP [cytosol] + CoA [cytosol] + H+ [periplasm] + Nonanoate [periplasm] -> AMP [cytosol] + H+ [cytosol] + Nonanoyl CoA [cytosol] + Diphosphate [cytosol] | several | - | - | -
Acyl CoA dehydrogenase  nonanoyl CoA | FAD + Nonanoyl CoA <-> FADH2 + Nona 2 enoyl CoA + 2 H+ | cytosol | - | - | -
3 hydroxyacyl CoA dehydratase  3 hydroxynonanoyl CoA | H2O + Nona 2 enoyl CoA <-> 3 Hydroxynonanoyl CoA | cytosol | - | NODE_22_length_89610_cov_48_422786_11 | -
3 hydroxyacyl CoA dehydrogenase  3 oxononaryl CoA | 3 Hydroxynonanoyl CoA + NAD+ -> 3 Oxononanoyl CoA + H+ + NADH | cytosol | - | NODE_3_length_455574_cov_64_963465_380 | -
Acetyl CoA C acyltransferase  3 oxononaryl CoA | 3 Oxononanoyl CoA + CoA -> Acetyl-CoA + Heptanoyl-COA | cytosol | - | - | -
Fatty acid synthase  n C80   lumped reaction | Acetyl-CoA + 8 H+ + 3 Malonyl CoA + 6 NADPH -> 3 CO2 + 4 CoA + 2 H2O + 6 NADP+ + Octanoate (n-C8:0) | cytosol | 2.3.1.85 | NODE_2_length_509190_cov_56_511901_330 or (NODE_19_length_117338_cov_49_633373_28 and NODE_4_length_441011_cov_45_197892_239 and NODE_5_length_384116_cov_53_306929_311) | -
Fatty acid synthase  n C100 | 3 H+ + Malonyl CoA + 2 NADPH + Octanoate (n-C8:0) -> CO2 + CoA + Decanoate (n-C10:0) + H2O + 2 NADP+ | cytosol | 2.3.1.85 | NODE_2_length_509190_cov_56_511901_330 or (NODE_19_length_117338_cov_49_633373_28 and NODE_4_length_441011_cov_45_197892_239 and NODE_5_length_384116_cov_53_306929_311) | -
Fatty acid synthase  n C120 | Decanoate (n-C10:0) + 3 H+ + Malonyl CoA + 2 NADPH -> CO2 + CoA + Dodecanoate (n-C12:0) + H2O + 2 NADP+ | cytosol | 2.3.1.85 | NODE_2_length_509190_cov_56_511901_330 or (NODE_19_length_117338_cov_49_633373_28 and NODE_4_length_441011_cov_45_197892_239 and NODE_5_length_384116_cov_53_306929_311) | -
Fatty acid synthase  n C140 | Dodecanoate (n-C12:0) + 3 H+ + Malonyl CoA + 2 NADPH -> CO2 + CoA + H2O + 2 NADP+ + Tetradecanoate (n-C14:0) | cytosol | 2.3.1.85 | NODE_2_length_509190_cov_56_511901_330 or (NODE_19_length_117338_cov_49_633373_28 and NODE_4_length_441011_cov_45_197892_239 and NODE_5_length_384116_cov_53_306929_311) | -
Fatty acid oxidation (tetradecanoate) | ATP + 7 CoA + 6 FAD + 6 H2O + 6 NAD+ + Tetradecanoate (n-C14:0) -> 7 Acetyl-CoA + AMP + 6 FADH2 + 6 H+ + 6 NADH + Diphosphate | cytosol | - | NODE_1_length_707657_cov_58_370032_316 and NODE_1_length_707657_cov_58_370032_317 and NODE_2_length_509190_cov_56_511901_151 and NODE_35_length_51127_cov_54_656208_6 and NODE_5_length_384116_cov_53_306929_380 | -
Fatty acid synthase  n C160 | 3 H+ + Malonyl CoA + 2 NADPH + Tetradecanoate (n-C14:0) -> CO2 + CoA + H2O + Hexadecanoate (n-C16:0) + 2 NADP+ | cytosol | 2.3.1.85 | NODE_2_length_509190_cov_56_511901_330 or (NODE_19_length_117338_cov_49_633373_28 and NODE_4_length_441011_cov_45_197892_239 and NODE_5_length_384116_cov_53_306929_311) | -
Fatty acid oxidation (n-C16:0) | ATP + 8 CoA + 7 FAD + 7 H2O + Hexadecanoate (n-C16:0) + 7 NAD+ -> 8 Acetyl-CoA + AMP + 7 FADH2 + 7 H+ + 7 NADH + Diphosphate | cytosol | - | NODE_1_length_707657_cov_58_370032_316 and NODE_1_length_707657_cov_58_370032_317 and NODE_2_length_509190_cov_56_511901_151 and NODE_35_length_51127_cov_54_656208_6 and NODE_5_length_384116_cov_53_306929_380 | -
Fatty acid synthase  n C180 | 3 H+ + Hexadecanoate (n-C16:0) + Malonyl CoA + 2 NADPH -> CO2 + CoA + H2O + 2 NADP+ + Octadecanoate (n-C18:0) | cytosol | 2.3.1.85 | NODE_2_length_509190_cov_56_511901_330 or (NODE_19_length_117338_cov_49_633373_28 and NODE_4_length_441011_cov_45_197892_239 and NODE_5_length_384116_cov_53_306929_311) | -
Fatty acid oxidation (octadecanoate) | ATP + 9 CoA + 8 FAD + 8 H2O + 8 NAD+ + Octadecanoate (n-C18:0) -> 9 Acetyl-CoA + AMP + 8 FADH2 + 8 H+ + 8 NADH + Diphosphate | cytosol | - | NODE_1_length_707657_cov_58_370032_316 and NODE_1_length_707657_cov_58_370032_317 and NODE_2_length_509190_cov_56_511901_151 and NODE_35_length_51127_cov_54_656208_6 and NODE_5_length_384116_cov_53_306929_380 | -
Fatty acid synthase  n C181 | 4 H+ + Hexadecanoate (n-C16:0) + Malonyl CoA + 3 NADPH + O2 -> CO2 + CoA + 3 H2O + 3 NADP+ + Octadecenoate (n-C18:1) | cytosol | - | NODE_19_length_117338_cov_49_633373_28 and NODE_4_length_441011_cov_45_197892_239 and NODE_5_length_384116_cov_53_306929_311 | -
FAO10 | ATP + 9 CoA + 7 FAD + 8 H2O + 8 NAD+ + Octadecenoate (n-C18:1) -> 9 Acetyl-CoA + AMP + 7 FADH2 + 8 H+ + 8 NADH + Diphosphate | cytosol | - | NODE_1_length_707657_cov_58_370032_316 and NODE_1_length_707657_cov_58_370032_317 and NODE_2_length_509190_cov_56_511901_151 and NODE_35_length_51127_cov_54_656208_6 and NODE_5_length_384116_cov_53_306929_380 | -
Fatty acid synthase  n C161 | 4 H+ + Malonyl CoA + 3 NADPH + O2 + Tetradecanoate (n-C14:0) -> CO2 + CoA + 3 H2O + Hexadecenoate (n-C16:1) + 3 NADP+ | cytosol | - | NODE_19_length_117338_cov_49_633373_28 and NODE_4_length_441011_cov_45_197892_239 and NODE_5_length_384116_cov_53_306929_311 | -
FAO11 | ATP + 8 CoA + 6 FAD + 7 H2O + Hexadecenoate (n-C16:1) + 7 NAD+ -> 8 Acetyl-CoA + AMP + 6 FADH2 + 7 H+ + 7 NADH + Diphosphate | cytosol | - | NODE_1_length_707657_cov_58_370032_316 and NODE_1_length_707657_cov_58_370032_317 and NODE_2_length_509190_cov_56_511901_151 and NODE_35_length_51127_cov_54_656208_6 and NODE_5_length_384116_cov_53_306929_380 | -
Acyl CoA dehydrogenase  heptanoyl CoA | FAD + Heptanoyl-COA + 2 H+ <-> FADH2 + Hep 2 enoyl CoA | cytosol | - | - | -
3 hydroxyacyl CoA dehydratase  3 hydroxyheptanoyl CoA | H2O + Hep 2 enoyl CoA <-> 3 Hydroxyheptanoyl CoA | cytosol | - | NODE_22_length_89610_cov_48_422786_11 | -
3 hydroxyacyl CoA dehydrogenase   3 oxoheptaryl CoA | 3 Hydroxyheptanoyl CoA + NAD+ -> 3 oxoheptanoyl CoA + H+ + NADH | cytosol | - | NODE_3_length_455574_cov_64_963465_380 | -
Fatty acid  CoA ligase  Phenyl decanoate transport via vectoral Co A coupling | ATP [cytosol] + CoA [cytosol] + H+ [periplasm] + 10 Phenyldecanoic acid [periplasm] -> AMP [cytosol] + H+ [cytosol] + Phenyl Decanoyl CoA Phe C100CoA [cytosol] + Diphosphate [cytosol] | several | - | - | -
Acyl CoA dehydrogenase  Phenyldecanoyl CoA | FAD + Phenyl Decanoyl CoA Phe C100CoA + 2 H+ <-> FADH2 + Phenyl deca 2 enoyl CoA | cytosol | - | NODE_3_length_455574_cov_64_963465_351 | -
3 hydroxyacyl CoA dehydratase  3 hydroxyphenyldecanoyl CoA | H2O + Phenyl deca 2 enoyl CoA <-> 3 Hydroxyphenyldecanoyl CoA | cytosol | - | NODE_22_length_89610_cov_48_422786_11 | -
3 hydroxyacyl CoA dehydrogenase  3 oxophenydecanoyl CoA | 3 Hydroxyphenyldecanoyl CoA + NAD+ -> 3 Oxophenyldecanoyl CoA + H+ + NADH | cytosol | - | - | -
Acetyl CoA C acyltransferase  3 oxophenyldecanoyl CoA | 3 Oxophenyldecanoyl CoA + CoA -> Acetyl-CoA + Phenyl Octanoyl CoA Phe C80CoA | cytosol | - | - | -
Acyl CoA dehydrogenase  Phenyloctanoyl CoA | FAD + Phenyl Octanoyl CoA Phe C80CoA + 2 H+ <-> FADH2 + Phenyl octa 2 enoyl CoA | cytosol | - | NODE_3_length_455574_cov_64_963465_351 | -
3 hydroxyacyl CoA dehydratase  3 hydroxyphenyloctanoyl CoA | H2O + Phenyl octa 2 enoyl CoA <-> 3 Hydroxyphenyloctanoyl CoA | cytosol | - | NODE_22_length_89610_cov_48_422786_11 | -
3 hydroxyacyl CoA dehydrogenase  3 oxophenyoctanoyl CoA | 3 Hydroxyphenyloctanoyl CoA + NAD+ -> 3 Oxophenyloctanoyl CoA + H+ + NADH | cytosol | - | - | -
Acetyl CoA C acyltransferase  3 oxophenyloctanoyl CoA | 3 Oxophenyloctanoyl CoA + CoA -> Acetyl-CoA + Phenyl Hexanoyl CoA Phe C160CoA | cytosol | - | - | -
Acyl CoA dehydrogenase  Phenylhexanoyl CoA | FAD + Phenyl Hexanoyl CoA Phe C160CoA + 2 H+ <-> FADH2 + Phenyl hexa 2 enoyl CoA | cytosol | - | NODE_3_length_455574_cov_64_963465_351 | -
3 hydroxyacyl CoA dehydratase  3 hydroxyphenylhexanoyl CoA | H2O + Phenyl hexa 2 enoyl CoA <-> 3 Hydroxyphenylhexanoyl CoA | cytosol | - | NODE_22_length_89610_cov_48_422786_11 | -
3 hydroxyacyl CoA dehydrogenase  3 oxophenyhexanoyl CoA | 3 Hydroxyphenylhexanoyl CoA + NAD+ -> 3 Oxophenylhexanoyl CoA + H+ + NADH | cytosol | - | - | -
Acetyl CoA C acyltransferase  3 oxophenylhexanoyl CoA | 3 Oxophenylhexanoyl CoA + CoA -> Acetyl-CoA + 4 Phenyl butyryl CoA Phe C4CoA | cytosol | - | - | -
Acyl CoA dehydrogenase  Phenylbutyryl CoA | FAD + 4 Phenyl butyryl CoA Phe C4CoA + 2 H+ <-> FADH2 + 4 Phenyl but 2 enoyl CoA | cytosol | - | NODE_3_length_455574_cov_64_963465_351 | -
3 hydroxyacyl CoA dehydratase  3 hydroxyphenylbutyryl CoA | H2O + 4 Phenyl but 2 enoyl CoA <-> 3 Hydroxyphenylbutanoyl CoA | cytosol | - | NODE_22_length_89610_cov_48_422786_11 | -
3 hydroxyacyl CoA dehydrogenase  3 oxophenybutyryl CoA | 3 Hydroxyphenylbutanoyl CoA + NAD+ -> 3 Oxophenylbutanoyl CoA + H+ + NADH | cytosol | - | - | -
Acetyl CoA C acyltransferase  3 oxophenylbutyryl CoA | 3 Oxophenylbutanoyl CoA + CoA -> Acetyl-CoA + Phenylacetyl-CoA | cytosol | - | - | -
Fatty acid  CoA ligase  Phenyl pentanoate transport via vectoral Co A coupling | ATP [cytosol] + CoA [cytosol] + H+ [periplasm] + 5 phenylvaleric acid [periplasm] -> AMP [cytosol] + H+ [cytosol] + Diphosphate [cytosol] + Phenyl Pentanoyl CoA Phe C50CoA [cytosol] | several | - | - | -
Acyl CoA dehydrogenase  Phenylpentanoyl CoA | FAD + Phenyl Pentanoyl CoA Phe C50CoA + 2 H+ <-> FADH2 + Phenyl pent 2 enoyl CoA | cytosol | - | NODE_3_length_455574_cov_64_963465_351 | -
3 hydroxyacyl CoA dehydratase  3 hydroxyphenylpentanoyl CoA | H2O + Phenyl pent 2 enoyl CoA <-> 3 Hydroxyphenylpentanoyl CoA | cytosol | - | NODE_22_length_89610_cov_48_422786_11 | -
3 hydroxyacyl CoA dehydrogenase  3 oxophenypentanoyl CoA | 3 Hydroxyphenylpentanoyl CoA + NAD+ -> 3 Oxophenylpentanoyl CoA + H+ + NADH | cytosol | - | - | -
Acetyl CoA C acyltransferase  3 oxophenylpentaoyl CoA | 3 Oxophenylpentanoyl CoA + CoA -> Acetyl-CoA + 3 Phenyl propionyl CoA Phe C30 CoA | cytosol | - | - | -
Acyl CoA dehydrogenase  Phenylpropionyl CoA | FAD + 3 Phenyl propionyl CoA Phe C30 CoA + 2 H+ <-> Cinnamoyl CoA + FADH2 | cytosol | - | NODE_3_length_455574_cov_64_963465_351 | -
Cinnamoyl CoA Hydrolase | Cinnamoyl CoA + H2O -> Trans-Cinnamate + CoA + H+ | cytosol | - | - | -
Fatty acid  CoA ligase  Phenyl hexanoate transport via vectoral Co A coupling | ATP [cytosol] + CoA [cytosol] + H+ [periplasm] + 6 Phenylhexanoic acid [periplasm] -> AMP [cytosol] + H+ [cytosol] + Phenyl Hexanoyl CoA Phe C160CoA [cytosol] + Diphosphate [cytosol] | several | - | - | -
Fatty acid  CoA ligase  Phenyl heptanoate transport via vectoral Co A coupling | ATP [cytosol] + CoA [cytosol] + H+ [periplasm] + 7 Phenylheptanoic acid [periplasm] -> AMP [cytosol] + H+ [cytosol] + Phenyl Heptanoyl CoA Phe C70CoA [cytosol] + Diphosphate [cytosol] | several | - | - | -
Acyl CoA dehydrogenase  Phenylheptanoyl CoA | FAD + Phenyl Heptanoyl CoA Phe C70CoA + 2 H+ <-> FADH2 + Phenyl hepta 2 enoyl CoA | cytosol | - | NODE_3_length_455574_cov_64_963465_351 | -
3 hydroxyacyl CoA dehydratase  3 hydroxyphenylheptanoyl CoA | H2O + Phenyl hepta 2 enoyl CoA <-> 3 Hydroxyphenylheptanoyl CoA | cytosol | - | NODE_22_length_89610_cov_48_422786_11 | -
3 hydroxyacyl CoA dehydrogenase  3 oxophenyheptanoyl CoA | 3 Hydroxyphenylheptanoyl CoA + NAD+ -> 3 Oxophenylheptanoyl CoA + H+ + NADH | cytosol | - | - | -
Acetyl CoA C acyltransferase  3 oxophenylheptanoyl CoA | 3 Oxophenylheptanoyl CoA + CoA -> Acetyl-CoA + Phenyl Pentanoyl CoA Phe C50CoA | cytosol | - | - | -
Fatty acid  CoA ligase  Phenyl octanoate transport via vectoral Co A coupling | ATP [cytosol] + CoA [cytosol] + H+ [periplasm] + 8 Phenyloctanoic acid [periplasm] -> AMP [cytosol] + H+ [cytosol] + Phenyl Octanoyl CoA Phe C80CoA [cytosol] + Diphosphate [cytosol] | several | - | - | -
Fatty acid  CoA ligase  Phenyl nonanoate transport via vectoral Co A coupling | ATP [cytosol] + CoA [cytosol] + H+ [periplasm] + 9 Phenylnonanoic acid [periplasm] -> AMP [cytosol] + H+ [cytosol] + Phenyl nonanoyl CoA Phe C90CoA [cytosol] + Diphosphate [cytosol] | several | - | - | -
Acyl CoA dehydrogenase  Phenylnonanoyl CoA | FAD + Phenyl nonanoyl CoA Phe C90CoA + 2 H+ <-> FADH2 + Phenyl nona 2 enoyl CoA | cytosol | - | NODE_3_length_455574_cov_64_963465_351 | -
3 hydroxyacyl CoA dehydratase  3 hydroxyphenylnonanoyl CoA | H2O + Phenyl nona 2 enoyl CoA <-> 3 Hydroxyphenylnonanoyl CoA | cytosol | - | NODE_22_length_89610_cov_48_422786_11 | -
3 hydroxyacyl CoA dehydrogenase  3 oxophenynonanoyl CoA | 3 Hydroxyphenylnonanoyl CoA + NAD+ -> 3 Oxophenylnonanoyl CoA + H+ + NADH | cytosol | - | - | -
Acetyl CoA C acyltransferase  3 oxophenylnonanoyl CoA | 3 Oxophenylnonanoyl CoA + CoA -> Acetyl-CoA + Phenyl Heptanoyl CoA Phe C70CoA | cytosol | - | - | -
Fatty acid  CoA ligase  6 acetylthiohexanoate transport via vectoral Co A coupling | 6 acetylthiohexanoic acid [periplasm] + ATP [cytosol] + CoA [cytosol] + H+ [periplasm] -> 6 Acetylthiohexanoyl CoA [cytosol] + AMP [cytosol] + H+ [cytosol] + Diphosphate [cytosol] | several | - | - | -
Acyl CoA dehydrogenase  6 acetylthiohexanoyl CoA | 6 Acetylthiohexanoyl CoA + FAD + 2 H+ <-> 6 acetylthiohex 2 enoyl CoA + FADH2 | cytosol | - | - | -
3 hydroxyacyl CoA dehydratase  3 hydroxy 6 acetylthiohexanoyl CoA | 6 acetylthiohex 2 enoyl CoA + H2O <-> 3 Hydroxy 6 acetylthiohexanoyl CoA | cytosol | - | NODE_22_length_89610_cov_48_422786_11 | -
3 hydroxyacyl CoA dehydrogenase  3 oxo 6acetylthiohexanoyl CoA | 3 Hydroxy 6 acetylthiohexanoyl CoA + NAD+ -> 3 Oxo 6 acetylthiohexanoyl CoA + H+ + NADH | cytosol | - | NODE_3_length_455574_cov_64_963465_380 | -
Acetyl CoA C acyltransferase  3 oxo 6 acetylthiohexanoyl CoA | 3 Oxo 6 acetylthiohexanoyl CoA + CoA -> 4 Acetylthiobutanoyl CoA + Acetyl-CoA | cytosol | - | - | -
Acyl CoA dehydrogenase  4 acetylthiobutanoyl CoA | 4 Acetylthiobutanoyl CoA + FAD + 2 H+ <-> 4 acetylthiobut 2 enoyl CoA + FADH2 | cytosol | - | - | -
3 hydroxyacyl CoA dehydratase  3 hydroxy 4 acetylthiobutanoyl CoA | 4 acetylthiobut 2 enoyl CoA + H2O <-> 3 Hydroxy 4 acetylthiobutanyl CoA | cytosol | - | NODE_22_length_89610_cov_48_422786_11 | -
3 hydroxyacyl CoA dehydrogenase  3 oxo  7Z  tetradecenyl CoA | S 3 hydroxy 7Z tetradecenyl CoA + NAD+ -> 3 oxo 7Z tetradecenyl CoA + H+ + NADH | cytosol | - | NODE_3_length_455574_cov_64_963465_380 | -
Acetyl CoA C acyltransferase  cis dodedec 5 enoyl CoA  C121d5 | 3 oxo 7Z tetradecenyl CoA + CoA -> Acetyl-CoA + Cis dodedec 5 enoyl CoA | cytosol | - | - | -
3 hydroxyacyl CoA dehydrogenase  3 oxo  5Z  dodedecenyl CoA | S 3 hydroxy 5Z dodedecenyl CoA + NAD+ -> 3 oxo 5Z dodedecenyl CoA + H+ + NADH | cytosol | - | NODE_3_length_455574_cov_64_963465_380 | -
Acetyl CoA C acyltransferase  cis dec 3 enoyl CoA  C101d3 | 3 oxo 5Z dodedecenyl CoA + CoA -> Acetyl-CoA + 1-decanoyl-CoA | cytosol | - | - | -
Decenyl coa cis trans isomerization  cis dec 3 enoyl CoA | 1-decanoyl-CoA -> Trans-Dec-2-enoyl-CoA + H+ | cytosol | - | - | -
3 hydroxyacyl CoA dehydrogenase  3 oxo  5Z  tetradecenyl CoA | 3-hydroxy-(5Z)-dodecenoyl-CoA + NAD+ -> 3 oxo 5Z tetradecenyl CoA + H+ + NADH | cytosol | - | NODE_3_length_455574_cov_64_963465_380 | -
3 hydroxyacyl CoA dehydrogenase  3 oxo  9Z 12Z  octadec dienyl CoA | S 3 hydroxy 9Z 12Z octadecedienyl CoA + NAD+ -> 3 oxo 9Z 12Z octadec dienyl CoA + H+ + NADH | cytosol | - | NODE_3_length_455574_cov_64_963465_380 | -
Acetyl CoA C acyltransferase  cis cis hexadec 7 10 dienoyl CoA | 3 oxo 9Z 12Z octadec dienyl CoA + CoA -> Acetyl-CoA + Cis cis hexadec 7 10 dienoyl CoA | cytosol | - | - | -
3 hydroxyacyl CoA dehydrogenase  3 oxo  7Z 10Z  hexadec dienyl CoA | 3-hydroxy-(7Z,10Z)-hexadecadienoyl-CoA + NAD+ -> 3-oxo-(7Z,10Z)-hexadecadienoyl-CoA + H+ + NADH | cytosol | - | NODE_3_length_455574_cov_64_963465_380 | -
Acetyl CoA C acyltransferase  cis cis tetradec 5 8 dienoyl CoA | 3-oxo-(7Z,10Z)-hexadecadienoyl-CoA + CoA -> Acetyl-CoA + Cis cis tetradec 5 8 dienoyl CoA | cytosol | - | - | -
3 hydroxyacyl CoA dehydrogenase  3 oxo  5Z 8Z  tetradec dienyl CoA | S 3 hydroxy 5Z 8Z tetradecedienyl CoA + NAD+ -> 3 oxo 5Z 8Z tetradec dienyl CoA + H+ + NADH | cytosol | - | NODE_3_length_455574_cov_64_963465_380 | -
Acetyl CoA C acyltransferase  cis cis dodedec 3 6 dienoyl CoA | 3 oxo 5Z 8Z tetradec dienyl CoA + CoA -> Acetyl-CoA + Cis cis dodedec 3 6 dienoyl CoA | cytosol | - | - | -
Cis trans isomerization  cis trans isomerization  3Z 6Z dodec dienoyl CoA | Cis cis dodedec 3 6 dienoyl CoA -> Trans cis dodedec 2 6 dienoyl CoA | cytosol | - | - | -
3 hydroxyacyl CoA dehydrogenase  3 oxo  6Z  dodedecenyl CoA | S 3 hydroxy 6Z dodedecenyl CoA + NAD+ -> 3 oxo 6Z dodedecenyl CoA + H+ + NADH | cytosol | - | NODE_3_length_455574_cov_64_963465_380 | -
Acetyl CoA C acyltransferase  4 cis decenoyl CoA | 3 oxo 6Z dodedecenyl CoA + CoA -> Acetyl-CoA + 4 cis decenoyl CoA | cytosol | - | - | -
3 hydroxyacyl CoA dehydrogenase  3 oxo  4Z  decenyl CoA | 3 Hydroxy 4Z decenoyl CoA + NAD+ -> 3 oxo 4Z decenoyl CoA + H+ + NADH | cytosol | - | NODE_3_length_455574_cov_64_963465_380 | -
Malonyl-CoA Decarboxylase cytoplasmic | H+ + Malonyl CoA -> Acetyl-CoA + CO2 | cytosol | 4.1.1.9 | NODE_20_length_117151_cov_64_840327_98 and NODE_22_length_89610_cov_48_422786_60 and NODE_6_length_326957_cov_53_616482_56 and NODE_6_length_326957_cov_53_616482_57 and NODE_6_length_326957_cov_53_616482_64 | -
PLCD | H2O + Phosphatidyl 1D myo inositol -> 1,2-Diacyl-sn-glycerol (dihexadecanoyl, n-C16:0) + H+ + 1D-myo-Inositol 1-phosphate | cytosol | - | - | -
Fatty acid CoA thioesterase  pentanoate | H2O + Pentanoyl-CoA -> CoA + H+ + Pentanoate | cytosol | - | NODE_15_length_137859_cov_49_333319_127 | -
Fatty acid  CoA ligase  pentanoate | ATP + CoA + Pentanoate -> AMP + Diphosphate + Pentanoyl-CoA | cytosol | - | - | -

Genes: NODE_13_length_147636_cov_53_108725_60, NODE_3_length_455574_cov_64_963465_351, NODE_8_length_212006_cov_52_050300_179, NODE_1_length_707657_cov_58_370032_451, NODE_23_length_83537_cov_54_584434_36, NODE_22_length_89610_cov_48_422786_11, NODE_15_length_137859_cov_49_333319_127, NODE_1_length_707657_cov_58_370032_316, NODE_1_length_707657_cov_58_370032_317, NODE_2_length_509190_cov_56_511901_151, NODE_35_length_51127_cov_54_656208_6, NODE_5_length_384116_cov_53_306929_380, NODE_2_length_509190_cov_56_511901_330, NODE_19_length_117338_cov_49_633373_28, NODE_4_length_441011_cov_45_197892_239, NODE_5_length_384116_cov_53_306929_311, NODE_3_length_455574_cov_64_963465_380, NODE_20_length_117151_cov_64_840327_98, NODE_22_length_89610_cov_48_422786_60, NODE_6_length_326957_cov_53_616482_56, NODE_6_length_326957_cov_53_616482_57, NODE_6_length_326957_cov_53_616482_64

Subsystem: Fatty Acid Metabolism